XMP biosynthesis via de novo pathway in Paraburkholderia sprentiae WSM5005

Class: Purine metabolism. Proteins placed by automatic annotation (unreviewed entries).

Sub-pathway: XMP from IMP
Step 1 of 1: IMP dehydrogenase (EC 1.1.1.205). Genes: guaB (BJG93_03700, A0A1I9YE62)
  IMP + NAD(+) + H2O = XMP + NADH + H(+) [RHEA:11708]
